Glycerol degradation via glycerol kinase pathway in Lentinus brumalis

Class: Polyol metabolism. Proteins placed by automatic annotation (unreviewed entries).

Other members. Genes: OH76DRAFT_1401981 (A0A371DE18)
